D4A843
Organism: Rattus norvegicus (translated from human by orthology)
Identifier: D4A843

Regulation collected from pathway and interaction resources:
Binding partners, no direction known: A0A0G2K8J9 [HuRI, IntAct; PMID 25416956, 32296183]; A0A8I5ZTU1 [HuRI, IntAct; PMID 25416956, 32296183]; Krt31 [HuRI, IntAct; PMID 25416956, 32296183]; Krt33a [HuRI, IntAct; PMID 25416956, 32296183]